# Protein homeostasis > ubiquitin-proteasome system > ubiquitin-fold protein deconjugation > ubiquitin deconjugation > UBP deubiquitinase activities > deubiquitinase (UBP15-21)

Organism: Solanum lycopersicum
Source: MapMan bin assignment (MapMan store resource 539)

Genes assigned to this bin (4):
- LOC101247350 (ubiquitin carboxyl-terminal hydrolase 18)
- Solyc04g076210
- LOC101256108 (ubiquitin carboxyl-terminal hydrolase 15)
- Solyc12g096430

Identifier: 19.2.3.1.1.6
Parent bin: Protein homeostasis > ubiquitin-proteasome system > ubiquitin-fold protein deconjugation > ubiquitin deconjugation > UBP deubiquitinase activities
